Organism: Viridibacillus arenosi FSL R5-213. Proteins placed by automatic annotation (unreviewed entries).

Sub-pathway: (S)-malate from fumarate
Step 1 of 1: fumarate hydratase (EC 4.2.1.2). Genes: fumC (C176_13537, W4EQS9)
  (S)-malate = fumarate + H2O [RHEA:12460]

Sub-pathway: oxaloacetate from (S)-malate (quinone route)
Step 1 of 1: malate dehydrogenase (quinone) (EC 1.1.5.4). Genes: mqo (C176_00830, W4F6X1)
  (S)-malate + a quinone = a quinol + oxaloacetate [RHEA:46012]

Sub-pathway: isocitrate from oxaloacetate
Step 1 of 2: citrate synthase (unknown stereospecificity) (EC 2.3.3.16); citrate (Si)-synthase (EC 2.3.3.1). Genes: C176_16442 (W4EPT3)
  oxaloacetate + acetyl-CoA + H2O = citrate + CoA + H(+) [RHEA:16845]
Step 2 of 2: aconitate hydratase (EC 4.2.1.3). Genes: C176_07167 (W4F210)
  citrate = D-threo-isocitrate [RHEA:10336]

Sub-pathway: succinate from succinyl-CoA (ligase route)
Step 1 of 1: succinate--CoA ligase (ADP-forming) (EC 6.2.1.5); succinate--CoA ligase (GDP-forming) (EC 6.2.1.4). Genes: sucD (C176_10437, W4F0I5), sucC (C176_10432, W4F190)
  succinate + ATP + CoA = succinyl-CoA + ADP + phosphate [RHEA:17661]
  GTP + succinate + CoA = succinyl-CoA + GDP + phosphate [RHEA:22120]

Pathway: tricarboxylic acid cycle (carbohydrate metabolism) in Viridibacillus arenosi FSL R5-213.
